MapMan bin: RNA processing > organelle machinery > pre-mRNA splicing > plastidial RNA splicing > group-II intron splicing > RNA helicase (ISE2)
Species: Anthoceros agrestis
Database: MapMan bin assignment (PLAZA 5.0)
Identifier: 16.11.4.1.1.3
Parent bin: RNA processing > organelle machinery > pre-mRNA splicing > plastidial RNA splicing > group-II intron splicing

Genes assigned to this bin (1):
- AagrBONN_evm.TU.Sc2ySwM_228.3608
